A KEGG organism pathway
Organism: Burkholderia contaminans (Prokaryotes > Bacteria > Betaproteobacteria > Burkholderia)
Projected from a reference pathway through KEGG orthologs, so not all of it need apply to this organism.

Reactions:
* L-Glutamate => L-Glutamyl 5-phosphate. ATP + L-Glutamate <=> ADP + L-Glutamyl 5-phosphate (R00239, EC 2.7.2.11). Catalysed by glutamate 5-kinase: NL30_21160.
* L-Glutamyl 5-phosphate => L-Glutamate 5-semialdehyde. L-Glutamate 5-semialdehyde + Orthophosphate + NADP+ <=> L-Glutamyl 5-phosphate + NADPH + H+ (R03313, EC 1.2.1.41). Catalysed by glutamate-5-semialdehyde dehydrogenase: NL30_20815.

Name of this pathway: Carbapenem biosynthesis - Burkholderia contaminans
KEGG pathway bcon00332
Class: Metabolism > Biosynthesis of other secondary metabolites

Carbapenems are broad-spectrum beta-lactam antibiotics, which are often considered as the antibiotics of last resort. A naturally occurring carbapenem, thienamycin, was first discovered in Streptomyces cattleya. This diagram shows how a simple carbapenem, carbapenem-3-carboxylate, is synthesized from malonyl-CoA and pyrroline-5-carboxylate. For structurally complex carbapenems, such as thienamycin, olivanic acid, epi-thienamycin and carbapenems of the OA-6129 group, uncertainty remains about the mechanism and timing for the inversion of the C-5 carbapenam bridgehead, the desaturation of the C-2/C-3 bond and the attachment of the C-2 and C-6 side chains.
